Gut microbiome atlas model msp_0834: D-Alanine metabolism
Organism: unclassified Dialister (metagenomic species pangenome msp_0834)
3 reactions.
The model file names no subsystems; reactions are grouped by the subsystem or pathway that their identifiers have in BiGG, VMH, KEGG or MetaCyc, so a group may be only a fragment of its pathway.

1. L-Alanine racemase, EC 5.1.1.1
   L-Alanine <-> D-Alanine  (cytosol)

2. D-Alanine:2-oxoglutarate aminotransferase, EC 2.6.1.21
   2-Oxoglutarate + D-Alanine <-> Pyruvate + D-Glutamate  (cytosol)

3. D-AlanineD-Alanine ligase (ADP-forming), EC 6.3.2.4
   ATP + 2 D-Alanine -> ADP + Phosphate + H+ + Ala-Ala  (cytosol)